One subsystem of AGORA2 Jeddahella massiliensis OL 1, a genome-scale metabolic model of Jeddahella massiliensis OL 1, version 2.01: 5 reactions and 10 genes.
Reactions are grouped by the subsystem they have in other AGORA2 strains.

reaction | equation | compartment | EC | gene rule | PMID
glutamate racemase | D-Glutamate ⇌ L-glutamate | cytoplasm | 5.1.1.3 | Jeddahella_massiliensis_OL_1.RAST.CDS.1244 | -
Glutamine Synthetase | ATP + L-glutamate + Ammonium → ADP + L-glutamine + H+ + phosphate | cytoplasm | 6.3.1.2 | Jeddahella_massiliensis_OL_1.RAST.CDS.308 or Jeddahella_massiliensis_OL_1.RAST.CDS.1077 | -
glutaminase | L-glutamine + H2O → L-glutamate + Ammonium | cytoplasm | 1.4.1.13, 1.4.7.1, 3.5.1.2, 3.5.1.38, 4.3.3.6, 6.3.4.2, 6.3.5.2, 6.3.5.4, 6.3.5.5 | Jeddahella_massiliensis_OL_1.RAST.CDS.801 | -
glutamate dehydrogenase (NADP) | L-glutamate + H2O + NADP+ ⇌ 2-Oxoglutarate + H+ + NADPH + Ammonium | cytoplasm | 1.4.1.4 | Jeddahella_massiliensis_OL_1.RAST.CDS.2233 | -
L-Glutamate:NADP+ oxidoreductase (transaminating) | 2 L-glutamate + NADP+ ⇌ 2-Oxoglutarate + L-glutamine + H+ + NADPH | cytoplasm | 1.4.1.13 | (Jeddahella_massiliensis_OL_1.RAST.CDS.1247 or Jeddahella_massiliensis_OL_1.RAST.CDS.1437 or Jeddahella_massiliensis_OL_1.RAST.CDS.316 or Jeddahella_massiliensis_OL_1.RAST.CDS.1401) and Jeddahella_massiliensis_OL_1.RAST.CDS.317 | -

Genes: Jeddahella_massiliensis_OL_1.RAST.CDS.308, Jeddahella_massiliensis_OL_1.RAST.CDS.1077, Jeddahella_massiliensis_OL_1.RAST.CDS.2233, Jeddahella_massiliensis_OL_1.RAST.CDS.801, Jeddahella_massiliensis_OL_1.RAST.CDS.1247, Jeddahella_massiliensis_OL_1.RAST.CDS.1437, Jeddahella_massiliensis_OL_1.RAST.CDS.316, Jeddahella_massiliensis_OL_1.RAST.CDS.1401, Jeddahella_massiliensis_OL_1.RAST.CDS.317, Jeddahella_massiliensis_OL_1.RAST.CDS.1244

Subsystem: Glutamate metabolism